Galactose metabolism in Trypanosoma cruzi strain CL Brener

Class: Carbohydrate metabolism. Proteins placed by automatic annotation (unreviewed entries).

Member: UDP-glucose 4-epimerase (EC 5.1.3.2). Genes: Tc00.1047053506303.50 (Q4DN47), Tc00.1047053506811.190 (Q4DUZ8)
  UDP-alpha-D-glucose = UDP-alpha-D-galactose [RHEA:22168]
